(R)-noradrenaline biosynthesis in Hippolais icterina

Class: Catecholamine biosynthesis. Proteins placed by automatic annotation (unreviewed entries).

Sub-pathway: (R)-noradrenaline from dopamine
Step 1 of 1: dopamine beta-monooxygenase (EC 1.14.17.1). Genes: Dbh (HIPICT_R14162, A0A7L2M9D6)
  dopamine + 2 L-ascorbate + O2 = (R)-noradrenaline + 2 monodehydro-L-ascorbate radical + H2O [RHEA:19117]
